Organism: Desulfarculus baarsii DSM 2075. Proteins placed by automatic annotation (unreviewed entries).

Sub-pathway: 4-methyl-5-(2-phosphoethyl)-thiazole from 5-(2-hydroxyethyl)-4-methylthiazole
Step 1 of 1: hydroxyethylthiazole kinase (EC 2.7.1.50). Genes: thiM (Deba_2988, E1QKY2)
  5-(2-hydroxyethyl)-4-methylthiazole + ATP = 4-methyl-5-(2-phosphooxyethyl)-thiazole + ADP + H(+) [RHEA:24212]

Sub-pathway: thiamine phosphate from 4-amino-2-methyl-5-diphosphomethylpyrimidine and 4-methyl-5-(2-phosphoethyl)-thiazole
Step 1 of 1: thiamine phosphate synthase (EC 2.5.1.3). Genes: thiE (Deba_2987, E1QKY1)
  4-methyl-5-(2-phosphooxyethyl)-thiazole + 4-amino-2-methyl-5-(diphosphooxymethyl)pyrimidine + H(+) = thiamine phosphate + diphosphate [RHEA:22328]
  2-(2-carboxy-4-methylthiazol-5-yl)ethyl phosphate + 4-amino-2-methyl-5-(diphosphooxymethyl)pyrimidine + 2 H(+) = thiamine phosphate + CO2 + diphosphate [RHEA:47848]
  2-[(2R,5Z)-2-carboxy-4-methylthiazol-5(2H)-ylidene]ethyl phosphate + 4-amino-2-methyl-5-(diphosphooxymethyl)pyrimidine + 2 H(+) = thiamine phosphate + CO2 + diphosphate [RHEA:47844]

Sub-pathway: thiamine diphosphate from thiamine phosphate
Step 1 of 1: thiamine-phosphate kinase (EC 2.7.4.16). Genes: thiL (Deba_2436, E1QJQ4)
  thiamine phosphate + ATP = thiamine diphosphate + ADP [RHEA:15913]

Not placed at a step:
Member: phosphomethylpyrimidine synthase (EC 4.1.99.17). Genes: thiC (Deba_0206, E1QG71)
  5-amino-1-(5-phospho-beta-D-ribosyl)imidazole + S-adenosyl-L-methionine = 4-amino-2-methyl-5-(phosphooxymethyl)pyrimidine + CO + 5'-deoxyadenosine + formate + L-methionine + 3 H(+) [RHEA:24840]
Member: sulfide-dependent adenosine diphosphate thiazole synthase (EC 2.4.2.59). Genes: thi4 (Deba_1981, E1QL81)
  hydrogen sulfide + glycine + NAD(+) = ADP-5-ethyl-4-methylthiazole-2-carboxylate + nicotinamide + 3 H2O + H(+) [RHEA:55704]
Other members. Genes: Deba_0205 (E1QG70)

Pathway: thiamine diphosphate biosynthesis (cofactor biosynthesis) in Desulfarculus baarsii DSM 2075.
